One subsystem of Pvulpinum (Penicillium-GEMs), a genome-scale metabolic model of Penicillium vulpinum: 22 reactions and 19 genes.
The model file names no subsystems; reactions are grouped by the subsystem or pathway that their identifiers have in BiGG, VMH, KEGG or MetaCyc, so a group may be only a fragment of its pathway.

1. no name ENZRXN-22680
   H+ + 2 (2E,6E)-farnesyl diphosphate + NAD(P)H → 2 diphosphate + squalene + NAD(P)+  (CCO-CYTOSOL)
   Genes: PENSP8T00000008647

2. no name ENZRXN-14320
   oxygen + squalene + a reduced [NADPH-hemoprotein reductase] → (3S)-2,3-epoxy-2,3-dihydrosqualene + H2O + an oxidized [NADPH-hemoprotein reductase]  (CCO-CYTOSOL)
   Genes: PENSP8T00000007056

3. no name ENZRXN3O-1213
   (3S)-2,3-epoxy-2,3-dihydrosqualene ⇌ lanosterol  (CCO-CYTOSOL)
   Genes: PENSP8T00000009074

4. no name ENZRXN-15572
   lanosterol + 3 NADPH + 2 H+ + 3 oxygen → 4,4-dimethyl-cholesta-8,12,24-trienol + formate + 3 NADP+ + 4 H2O  (CCO-CYTOSOL)
   Genes: PENSP8T00000001736 or PENSP8T00000006477

5. 14-demethyllanosterol Delta14 reductase
   H+ + NADPH + 4,4-dimethyl-cholesta-8,12,24-trienol → 4,4-dimethylzymosterol + NADP+  (CCO-CYTOSOL)
   Genes: PENSP8T00000000673

6. 4,4-dimethylzymosterol 4-hydroxylase
   oxygen + NAD(P)H + 4,4-dimethylzymosterol + H+ → NAD(P)+ + H2O + 4alpha-hydroxymethyl-4beta-methyl-5alpha-cholesta-8,24-dien-3beta-ol  (CCO-CYTOSOL)
   Genes: PENSP8T00000007782 or PENSP8T00000008534

7. 4alpha-hydroxymethyl-4beta-methyl-5alpha-cholesta-8,24-dien-3beta-ol dehydrogenase
   H+ + 4alpha-hydroxymethyl-4beta-methyl-5alpha-cholesta-8,24-dien-3beta-ol + oxygen + NAD(P)H → 2 H2O + 4alpha-formyl-4beta-methyl-5alpha-cholesta-8,24-dien-3beta-ol + NAD(P)+  (CCO-CYTOSOL)
   Genes: PENSP8T00000007782 or PENSP8T00000008534

8. 4alpha-formyl-4beta-methyl-5alpha-cholesta-8,24-dien-3beta-ol 4-hydroxylase
   oxygen + 4alpha-formyl-4beta-methyl-5alpha-cholesta-8,24-dien-3beta-ol + NAD(P)H → H2O + NAD(P)+ + 4alpha-carboxy-4beta-methyl-5alpha-cholesta-8,24-dien-3beta-ol  (CCO-CYTOSOL)
   Genes: PENSP8T00000007782 or PENSP8T00000008534

9. 4,4-dimethylzymosterol 4-monooxygenase
   3 NAD(P)H + 3 oxygen + 2 H+ + 4,4-dimethylzymosterol → 4 H2O + 4alpha-carboxy-4beta-methyl-5alpha-cholesta-8,24-dien-3beta-ol + 3 NAD(P)+  (CCO-CYTOSOL)
   Genes: PENSP8T00000007782 or PENSP8T00000008534

10. no name ENZRXN3O-190
   S-adenosyl-L-methionine + zymosterol → fecosterol + S-adenosyl-L-homocysteine + H+  (CCO-CYTOSOL)
   Genes: PENSP8T00000007308

11. no name ENZRXN3O-207
   fecosterol → episterol  (CCO-CYTOSOL)
   Genes: PENSP8T00000007451

12. no name ENZRXN-21128
   2 a ferrocytochrome b5 + episterol + 2 H+ + oxygen → ergosta-5,7,24(28)-trien-3beta-ol + 2 a ferricytochrome b5 + 2 H2O  (CCO-CYTOSOL)
   Genes: PENSP8T00000005551

13. 4alpha-methyl-zymosterol 4-hydroxylase
   H+ + 4alpha-methyl-zymosterol + NAD(P)H + oxygen → NAD(P)+ + H2O + 4alpha-hydroxymethyl-5alpha-cholesta-8,24-dien-3beta-ol  (CCO-CYTOSOL)
   Genes: PENSP8T00000007782 or PENSP8T00000008534

14. 4alpha-hydroxymethyl-5alpha-cholesta-8,24-dien-3beta-ol dehydrogenase
   NAD(P)H + oxygen + 4alpha-hydroxymethyl-5alpha-cholesta-8,24-dien-3beta-ol + H+ → 4alpha-formyl-5alpha-cholesta-8,24-dien-3beta-ol + 2 H2O + NAD(P)+  (CCO-CYTOSOL)
   Genes: PENSP8T00000007782 or PENSP8T00000008534

15. 4alpha-formyl-5alpha-cholesta-8,24-dien-3beta-ol 4-hydroxylase
   oxygen + 4alpha-formyl-5alpha-cholesta-8,24-dien-3beta-ol + NAD(P)H → 4alpha-carboxy-5alpha-cholesta-8,24-dien-3beta-ol + NAD(P)+ + H2O  (CCO-CYTOSOL)
   Genes: PENSP8T00000007782 or PENSP8T00000008534

16. no name ENZRXN-5501
   ergosta-5,7,22,24(28)-tetraen-3-beta-ol + H+ + NADPH → ergosterol + NADP+  (CCO-CYTOSOL)
   Genes: PENSP8T00000001989 or PENSP8T00000006379 or PENSP8T00000009663

17. 4-methylsterol monooxygenase
   2 H+ + 3 oxygen + 4alpha-methyl-zymosterol + 3 NAD(P)H → 4alpha-carboxy-5alpha-cholesta-8,24-dien-3beta-ol + 3 NAD(P)+ + 4 H2O  (CCO-CYTOSOL)
   Genes: PENSP8T00000007782 or PENSP8T00000008534

18. no name ENZRXN-23227
   H2O + acetyl-CoA + acetoacetyl-CoA → H+ + CoA + (S)-3-hydroxy-3-methylglutaryl-CoA  (CCO-CYTOSOL)
   Genes: PENSP8T00000002294

19. no name ENZRXN66-1024
   2 H+ + 2 NADPH + (S)-3-hydroxy-3-methylglutaryl-CoA → CoA + 2 NADP+ + (R)-mevalonate  (CCO-CYTOSOL)
   Genes: PENSP8T00000006130

20. no name ENZRXN-12487
   (R)-mevalonate + ATP → (R)-mevalonate 5-phosphate + H+ + ADP  (CCO-CYTOSOL)
   Genes: PENSP8T00000003721

21. no name ENZRXN-12486
   ATP + (R)-mevalonate 5-phosphate → (R)-mevalonate diphosphate + ADP  (CCO-CYTOSOL)
   Genes: PENSP8T00000001747

22. no name ENZRXN-951
   (R)-mevalonate diphosphate + ATP → isopentenyl diphosphate + CO2 + ADP + phosphate  (CCO-CYTOSOL)
   Genes: PENSP8T00000002405

Subsystem: superpathway of ergosterol biosynthesis I